Pathway: Vancomycin resistance - Evansella cellulosilytica
KEGG pathway bco01502
Organism: Evansella cellulosilytica (Prokaryotes > Bacteria > Bacilli > Evansella)
Genes are placed on KEGG's reference pathway by orthology. The organism may not use every step.
Class: Human Diseases > Drug resistance: antimicrobial

## Genes
- Bcell_2820: D-alanine/D-alanine ligase [K01921; EC 6.3.2.4]
- Bcell_3337: D-alanine/D-alanine ligase [K01921; EC 6.3.2.4]
- Bcell_2290: D-alanine--D-alanine ligase [K01921; EC 6.3.2.4]
- Bcell_0339: alanine racemase [K01775; EC 5.1.1.1]
- Bcell_2821: Mur ligase middle domain protein [K01929; EC 6.3.2.10]
- Bcell_2595: hypothetical protein [K01929; EC 6.3.2.10]
- Bcell_3338: Mur ligase middle domain protein [K01929; EC 6.3.2.10]
- Bcell_2594: phospho-N-acetylmuramoyl-pentapeptide-transferase [K01000; EC 2.7.8.13]
- Bcell_0892: UDP-N-acetylglucosamine--N-acetylmuramyl-(pentapeptide) pyrophosphoryl-undecaprenol N-acetylglucosamine transferase [K02563; EC 2.4.1.227]
